Vancomycin resistance - Candidatus Campbellbacteria bacterium GW2011_OD1_34_28
KEGG pathway cgw01502
Organism: Candidatus Campbellbacteria bacterium GW2011_OD1_34_28 (Prokaryotes > Bacteria > Bacteria incertae sedis > Bacteria candidate phyla)
Derived from the reference map by orthology, which does not show that the pathway is active here.
Only part of this genome's gene assignments is listed here.
Class: Human Diseases > Drug resistance: antimicrobial

## Genes
- mraY (UR58_C0001G0582): phospho-N-acetylmuramoyl-pentapeptide-transferase [K01000; EC 2.7.8.13]
- UR58_C0001G0546: UDP-N-acetylglucosamine--N-acetylmuramyl-(pentapeptide) pyrophosphoryl-UDP N-acetylglucosamine transferase, UDP-N-acetylglucosamine--N-acetylmuramyl-(pentapeptide) pyrophosphoryl-undecaprenol N-acetylglucosamine transferase [K02563; EC 2.4.1.227]
- UR58_C0001G0657: peptidase M15B and M15C DD-carboxypeptidase VanY/endolysin [K07260; EC 3.4.17.14]
